Urate degradation in Uncinocarpus reesii 1704

Class: Purine metabolism. Proteins placed by automatic annotation (unreviewed entries).

Sub-pathway: (S)-allantoin from urate
Step 1 of 3: factor independent urate hydroxylase (EC 1.7.3.3). Genes: UREG_01592 (C4JIY5)
  urate + O2 + H2O = 5-hydroxyisourate + H2O2 [RHEA:21368]
